Solute transport > carrier-mediated transport > MFS superfamily > OCT family > nicotinate transporter (NiaP)
Helianthus annuus, MapMan bin assignment (PLAZA 5.0)

Identifier: 24.2.2.3.1
Parent bin: Solute transport > carrier-mediated transport > MFS superfamily > OCT family

Genes assigned to this bin (4):
HanXRQChr10g0309391, HanXRQChr09g0245291, HanXRQChr05g0140371, HanXRQChr02g0055411
